Pathway: O-Antigen repeat unit biosynthesis - Microbacterium plantarum
KEGG pathway mpln00542
Organism: Microbacterium plantarum (Prokaryotes > Bacteria > Actinomycetota > Microbacterium)
Genes are placed on KEGG's reference pathway by orthology. The organism may not use every step.
Only part of this genome's gene assignments is listed here.
Class: Metabolism > Glycan biosynthesis and metabolism

O-antigen is a repetitive glycan polymer synthesized as the most variable part in the lipopolysaccharide (LPS) biosynthesis (map00541). Structural diversity of O-antigen repeat units results from genetic diversity as summarized here for completely sequenced Escherichia coli genomes, many of which are for pathogenic strains.

Genes:
  VC184_11145: MraY family glycosyltransferase [K02851; EC 2.7.8.33, 2.7.8.35]
